Pathway: RIG-I-like receptor signaling pathway - Lemur catta (Ring-tailed lemur)
KEGG pathway lcat04622
Organism: Lemur catta (Ring-tailed lemur) (Eukaryotes > Animals > Mammals > Primates)
The steps and any description are KEGG's general ones. This genome's genes are matched to them by orthology.
Class: Organismal Systems > Immune system

Specific families of pattern recognition receptors are responsible for detecting viral pathogens and generating innate immune responses. Non-self RNA appearing in a cell as a result of intracellular viral replication is recognized by a family of cytosolic RNA helicases termed RIG-I-like receptors (RLRs). The RLR proteins include RIG-I, MDA5, and LGP2 and are expressed in both immune and nonimmune cells. Upon recognition of viral nucleic acids, RLRs recruit specific intracellular adaptor proteins to initiate signaling pathways that lead to the synthesis of type I interferon and other inflammatory cytokines, which are important for eliminating viruses.

## Interactions and regulation (reference wiring, genes placed by orthology)
TRIM25/123621205 [TRIM25] activates RIGI by ubiquitination.
RIGI activates MAVS.
MAVS binds TRAF3, TRADD, TRAF2 and TRAF6.
TRADD binds TRAF3, TANK and the complex of FADD + RIPK1.
TRAF3 binds TANK.
TRAF2 activates MAP3K7.
MAP3K7 indirectly activates NFKB1/RELA and MAPK14 group (MAPK14, MAPK13, MAPK12, MAPK11).
NFKB1/RELA induces expression of 123645632 [IFNA] group (123645632 [IFNA], 123645638 [IFNA], 123645752 [IFNA], 123645754 [IFNA], 123645755 [IFNA], 123645758 [IFNA], 123646712 [IFNA]), IFNB1, 123645908 [IFNW] group (123645908 [IFNW], 123646104 [IFNW], 123646117 [IFNW], 123646250 [IFNW], 123646275 [IFNW]), IFNK, CXCL8, TNF, IL12A/IL12B and CXCL10.
TRAF6 activates MAP3K1.
MAP3K1 indirectly activates NFKB1/RELA, MAPK9/MAPK10/MAPK8 and MAPK14 group.
CYLD inhibits RIGI.
RNF125 inhibits RIGI by ubiquitination.
ISG15 binds RIGI.
The complex of ATG5 + ATG12 binds RIGI and MAVS.
STING1 binds MAVS.
SIKE1 inhibits IKBKE.
123629102 [DDX3X] binds TBK1.
PIN1 binds IRF3.
IRF3 induces expression of 123645632 [IFNA] group, IFNB1, 123645908 [IFNW] group and IFNK.
ADAR inhibits RNA.
DHX58 inhibits RIGI.
DHX58 activates IFIH1.
IFIH1 activates MAVS.
TKFC inhibits IFIH1.
RNF125 inhibits IFIH1 by ubiquitination.
ZNFX1 activates MAVS.
NLRX1 inhibits MAVS.
OTUD5 inhibits TRAF3.
The complex of TANK + AZI2 + TBKBP1 activates IKBKG.
The complex of IKBKE + TBK1 + IKBKG activates IRF3 and IRF7 by phosphorylation.
IRF7 induces expression of 123645632 [IFNA] group, IFNB1, 123645908 [IFNW] group and IFNK.
FADD activates the complex of CASP8 + CASP10.
The complex of CASP8 + CASP10 indirectly activates the complex of CHUK + IKBKB + IKBKG.
IKBKB phosphorylates NFKBIB/NFKBIA.
NFKBIB/NFKBIA dissociates from NFKB1/RELA.

## Genes
TRIM25 (123620452): E3 ubiquitin/ISG15 ligase TRIM25 [K10652; EC 2.3.2.27]
TBKBP1 (123620793): TANK-binding kinase 1-binding protein 1 isoform X1 [K12652]
DHX58 (123620949): probable ATP-dependent RNA helicase DHX58 [K12649; EC 5.6.2.6]
123621205: E3 ubiquitin/ISG15 ligase TRIM25-like [K10652; EC 2.3.2.27]
RNF125 (123621676): E3 ubiquitin-protein ligase RNF125 isoform X1 [K12170; EC 2.3.2.27]
MAPK9 (123621799): mitogen-activated protein kinase 9 isoform X1 [K04440; EC 2.7.11.24]
MAVS (123622556): mitochondrial antiviral-signaling protein isoform X1 [K12648]
ZNFX1 (123622701): NFX1-type zinc finger-containing protein 1 [K27391]
IRF3 (123623813): interferon regulatory factor 3 isoform X1 [K05411]
NFKBIB (123624357): NF-kappa-B inhibitor beta [K02581]
CXCL8 (123624520): interleukin-8 [K10030]
CXCL10 (123624739): C-X-C motif chemokine 10 [K12671]
TRADD (123625188): tumor necrosis factor receptor type 1-associated DEATH domain protein isoform X1 [K03171]
CYLD (123625491): ubiquitin carboxyl-terminal hydrolase CYLD isoform X1 [K08601; EC 3.4.19.12]
IKBKB (123626609): inhibitor of nuclear factor kappa-B kinase subunit beta isoform X1 [K07209; EC 2.7.11.10]
IKBKE (123627128): inhibitor of nuclear factor kappa-B kinase subunit epsilon isoform X1 [K07211; EC 2.7.11.10]
NFKB1 (123627206): nuclear factor NF-kappa-B p105 subunit isoform X1 [K02580]
MAPK10 (123627295): mitogen-activated protein kinase 10 isoform X1 [K04440; EC 2.7.11.24]
AZI2 (123628048): 5-azacytidine-induced protein 2 isoform X1 [K12651]
OTUD5 (123628378): OTU domain-containing protein 5 isoform X1 [K12655; EC 3.4.19.12]
IKBKG (123628501): NF-kappa-B essential modulator isoform X1 [K07210]
123629102: ATP-dependent RNA helicase DDX3X isoform X1 [K11594; EC 5.6.2.7]
TNF (123631724): tumor necrosis factor [K03156]
MAPK14 (123632869): mitogen-activated protein kinase 14 isoform X1 [K04441; EC 2.7.11.24]
MAPK13 (123632871): mitogen-activated protein kinase 13 [K04441; EC 2.7.11.24]
MAP3K7 (123633076): mitogen-activated protein kinase kinase kinase 7 isoform X1 [K04427; EC 2.7.11.25]
ATG5 (123633115): autophagy protein 5 isoform X1 [K08339]
ADAR (123634032): double-stranded RNA-specific adenosine deaminase isoform X1 [K12968; EC 3.5.4.37]
PIN1 (123635071): peptidyl-prolyl cis-trans isomerase NIMA-interacting 1 isoform X1 [K09578; EC 5.2.1.8]
SIKE1 (123635082): suppressor of IKBKE 1 [K12656]
ISG15 (123636037): ubiquitin-like protein ISG15 [K12159]
STING1 (123637842): stimulator of interferon genes protein [K12654]
IL12B (123638007): interleukin-12 subunit beta [K05425]
RIPK1 (123638176): receptor-interacting serine/threonine-protein kinase 1 isoform X1 [K02861; EC 2.7.11.1]
TBK1 (123639558): serine/threonine-protein kinase TBK1 isoform X1 [K05410; EC 2.7.11.10]
MAPK12 (123640770): mitogen-activated protein kinase 12 [K04441; EC 2.7.11.24]
MAPK11 (123640771): mitogen-activated protein kinase 11 isoform X1 [K04441; EC 2.7.11.24]
TKFC (123641252): triokinase/FMN cyclase isoform X1 [K00863; EC 2.7.1.28, 2.7.1.29, 4.6.1.15]
RELA (123641353): transcription factor p65 isoform X1 [K04735]
NLRX1 (123641480): NLR family member X1 [K12653]
TRAF6 (123642600): TNF receptor-associated factor 6 [K03175; EC 2.3.2.27]
FADD (123642797): FAS-associated death domain protein [K02373]
IRF7 (123642940): interferon regulatory factor 7 isoform X1 [K09447]
IFIH1 (123643203): interferon-induced helicase C domain-containing protein 1 isoform X1 [K12647; EC 5.6.2.6]
CASP8 (123643895): caspase-8 isoform X1 [K04398; EC 3.4.22.61]
CASP10 (123643896): caspase-10 [K04400; EC 3.4.22.63]
TANK (123643931): LOW QUALITY PROTEIN: TRAF family member-associated NF-kappa-B activator [K12650]
TRAF3 (123644162): TNF receptor-associated factor 3 isoform X1 [K03174]
TRAF2 (123645603): TNF receptor-associated factor 2 isoform X1 [K03173; EC 2.3.2.27]
123645632: interferon alpha [K05414]
123645638: interferon alpha [K05414]
IFNK (123645681): interferon kappa [K05441]
123645752: interferon alpha [K05414]
123645754: interferon alpha [K05414]
123645755: interferon alpha [K05414]
123645758: interferon alpha [K05414]
123645908: interferon omega [K05440]
IL12A (123646097): interleukin-12 subunit alpha [K05406]
123646104: interferon omega [K05440]
123646117: interferon omega [K05440]
RIGI (123646234): antiviral innate immune response receptor RIG-I [K12646; EC 5.6.2.6]
IFNB1 (123646249): interferon beta [K05415]
123646250: interferon omega [K05440]
123646275: interferon omega [K05440]
123646712: interferon alpha [K05414]
MAP3K1 (123647994): mitogen-activated protein kinase kinase kinase 1 isoform X1 [K04416; EC 2.7.11.25]
ATG12 (123648608): ubiquitin-like protein ATG12 isoform X1 [K08336]
NFKBIA (123650127): NF-kappa-B inhibitor alpha [K04734]
CHUK (123650134): inhibitor of nuclear factor kappa-B kinase subunit alpha isoform X1 [K04467; EC 2.7.11.10]
MAPK8 (123650465): mitogen-activated protein kinase 8 isoform X1 [K04440; EC 2.7.11.24]

## Compounds on the reference map, across all species
RNA

## Related pathways
MAPK signaling pathway; Ubiquitin mediated proteolysis; Apoptosis; JAK-STAT signaling pathway
